Subunit: CALHM2
Organism: Homo sapiens

Predicted complexes listed under this subunit:
CALHM2, PRND [hu.MAP3]
INKA1, CALHM2 [hu.MAP3]
LIME1, CALHM2 [hu.MAP3]
GJB3, CALHM2, PRND [hu.MAP3]
INKA1, LIME1, CALHM2 [hu.MAP3]
INKA1, LIME1, CALHM2, PRND [hu.MAP3]